A KEGG organism pathway
Organism: Argiope bruennichi (wasp spider) (Eukaryotes > Animals > other Arthropods > Chelicerates)
Genes are placed on KEGG's reference pathway by orthology. The organism may not use every step.

Reactions
- O-1-Alk-1-enyl-2-acyl-sn-glycero-3-phosphoethanolamine => 1-(1-Alkenyl)-sn-glycero-3-phosphoethanolamine. O-1-Alk-1-enyl-2-acyl-sn-glycero-3-phosphoethanolamine + H2O <=> 1-(1-Alkenyl)-sn-glycero-3-phosphoethanolamine + Carboxylate (R07379, EC 3.1.1.4). Catalysed by secretory phospholipase A2: 129966752, 129984238, 129957525, 129969297, 129971126, 129991778, 129960889, 129963233, 129963234, 129963598, 129963626; cytosolic phospholipase A2: 129964141; calcium-independent phospholipase A2: iPLA2-VIA (129975169).
- 1-(1-Alkenyl)-sn-glycero-3-phosphoethanolamine => 1-(1-Alkenyl)-sn-glycerol. 1-(1-Alkenyl)-sn-glycero-3-phosphoethanolamine + H2O <=> 1-(1-Alkenyl)-sn-glycerol + Ethanolamine phosphate (R07380, EC 3.1.4.-). Catalysed by ectonucleotide pyrophosphatase/phosphodiesterase family member 6: 129968645, 129960419, 129973244, 129975964, 129963808, 129979010, 129964115.
- 1-(1-Alkenyl)-sn-glycero-3-phosphoethanolamine => 1-(1-Alkenyl)-sn-glycero-3-phosphate. 1-(1-Alkenyl)-sn-glycero-3-phosphoethanolamine + H2O <=> 1-(1-Alkenyl)-sn-glycero-3-phosphate + Ethanolamine (R07388, EC 3.1.4.39). Catalysed by lysophospholipase D: 129968123.
- O-1-Alk-1-enyl-2-acyl-sn-glycero-3-phosphoethanolamine <=> 1-Alkenyl-2-acylglycerol. O-1-Alk-1-enyl-2-acyl-sn-glycero-3-phosphoethanolamine + CMP <=> 1-Alkenyl-2-acylglycerol + CDP-ethanolamine (R07384, EC 2.7.8.1). Catalysed by ethanolaminephosphotransferase: 129958560; choline/ethanolamine phosphotransferase: 129971362, 129971619, 129981054.
- O-1-Alk-1-enyl-2-acyl-sn-glycero-3-phosphoethanolamine => 2-Acyl-1-(1-alkenyl)-sn-glycero-3-phosphate. O-1-Alk-1-enyl-2-acyl-sn-glycero-3-phosphoethanolamine + H2O <=> 2-Acyl-1-(1-alkenyl)-sn-glycero-3-phosphate + Ethanolamine (R07385, EC 3.1.4.4). Catalysed by phospholipase D1/2: 129968222, Pld (129969035); phospholipase D3/4: 129981142.
- 1-Alkyl-2-acetyl-sn-glycerol => 2-Acetyl-1-alkyl-sn-glycero-3-phosphocholine. CDP-choline + 1-Alkyl-2-acetyl-sn-glycerol <=> CMP + 2-Acetyl-1-alkyl-sn-glycero-3-phosphocholine (R04321, EC 2.7.8.2). Catalysed by choline/ethanolamine phosphotransferase: 129971362, 129971619, 129981054.
- 2-Acetyl-1-alkyl-sn-glycero-3-phosphocholine => 1-Organyl-2-lyso-sn-glycero-3-phosphocholine. 2-Acetyl-1-alkyl-sn-glycero-3-phosphocholine + H2O <=> 1-Organyl-2-lyso-sn-glycero-3-phosphocholine + Acetate (R04452, EC 3.1.1.47). Catalysed by platelet-activating factor acetylhydrolase: 129968184, 129971316; platelet-activating factor acetylhydrolase IB subunit alpha: Lis-1 (129963818); platelet-activating factor acetylhydrolase IB subunit beta/gamma: Paf-AHalpha (129957211).
- 1-Organyl-2-lyso-sn-glycero-3-phosphocholine => 2-Acetyl-1-alkyl-sn-glycero-3-phosphocholine. Acetyl-CoA + 1-Organyl-2-lyso-sn-glycero-3-phosphocholine <=> CoA + 2-Acetyl-1-alkyl-sn-glycero-3-phosphocholine (R03437, EC 2.3.1.67). Catalysed by lysophosphatidylcholine acyltransferase / lyso-PAF acetyltransferase: LPCAT (129961634).
- 1-Organyl-2-lyso-sn-glycero-3-phosphocholine => 1-Radyl-2-acyl-sn-glycero-3-phosphocholine. Acyl-CoA + 1-Organyl-2-lyso-sn-glycero-3-phosphocholine <=> CoA + 1-Radyl-2-acyl-sn-glycero-3-phosphocholine (R03438, EC 2.3.1.23). Catalysed by lysophosphatidylcholine acyltransferase / lyso-PAF acetyltransferase: LPCAT.
- 1-Radyl-2-acyl-sn-glycero-3-phosphocholine => 1-Organyl-2-lyso-sn-glycero-3-phosphocholine. 1-Radyl-2-acyl-sn-glycero-3-phosphocholine + H2O <=> 1-Organyl-2-lyso-sn-glycero-3-phosphocholine + Carboxylate (R07387, EC 3.1.1.4). Catalysed by secretory phospholipase A2: 129966752, 129984238, 129957525, 129969297, 129971126, 129991778, 129960889, 129963233, 129963234, 129963598, 129963626; cytosolic phospholipase A2: 129964141; calcium-independent phospholipase A2: iPLA2-VIA.
- 2-Acyl-1-alkyl-sn-glycero-3-phosphate => 1-Alkyl-2-acylglycerol. 2-Acyl-1-alkyl-sn-glycero-3-phosphate + H2O <=> 1-Alkyl-2-acylglycerol + Orthophosphate (R04162, EC 3.1.3.4). Catalysed by phospholipid phosphatase: 129956261, 129960970.
- 1-Alkyl-2-acylglycerol => 1-Alkyl-2-acylglycerophosphoethanolamine. CDP-ethanolamine + 1-Alkyl-2-acylglycerol <=> CMP + 1-Alkyl-2-acylglycerophosphoethanolamine (R06364, EC 2.7.8.1). Catalysed by ethanolaminephosphotransferase: 129958560; choline/ethanolamine phosphotransferase: 129971362, 129971619, 129981054.
- 1-Alkyl-2-acylglycerophosphoethanolamine => O-1-Alk-1-enyl-2-acyl-sn-glycero-3-phosphoethanolamine. 1-Alkyl-2-acylglycerophosphoethanolamine + 2 Ferrocytochrome b5 + Oxygen + 2 H+ <=> O-1-Alk-1-enyl-2-acyl-sn-glycero-3-phosphoethanolamine + 2 Ferricytochrome b5 + 2 H2O (R04571, EC 1.14.19.77). Catalysed by plasmanylethanolamine desaturase: Kua (129972297).
- 1-Alkyl-2-acylglycerol => 1-Radyl-2-acyl-sn-glycero-3-phosphocholine. 1-Alkyl-2-acylglycerol + CDP-choline <=> 1-Radyl-2-acyl-sn-glycero-3-phosphocholine + CMP (R07389, EC 2.7.8.2). Catalysed by choline/ethanolamine phosphotransferase: 129971362, 129971619, 129981054.
- Galactosyl-1-alkyl-2-acylglycerol => Seminolipid. 3'-Phosphoadenylyl sulfate + Galactosyl-1-alkyl-2-acylglycerol <=> Adenosine 3',5'-bisphosphate + Seminolipid (R10805, EC 2.8.2.11). Catalysed by galactosylceramide sulfotransferase: 129980603, 129980974.
- Acylglycerone phosphate => O-Alkylglycerone phosphate. Acylglycerone phosphate + Long-chain alcohol <=> O-Alkylglycerone phosphate + Long-chain acid anion (R04311, EC 2.5.1.26). Catalysed by alkyldihydroxyacetonephosphate synthase: 129956969, 129958721.

Name of this pathway: Ether lipid metabolism - Argiope bruennichi (wasp spider)
KEGG pathway abru00565
Class: Metabolism > Lipid metabolism
